Malonyl-CoA biosynthesis in Nitrincola tibetensis

Class: Lipid metabolism. Proteins placed by automatic annotation (unreviewed entries).

Sub-pathway: malonyl-CoA from acetyl-CoA
Step 1 of 1: biotin carboxylase (EC 6.3.4.14). Genes: accC (DN062_10480, A0A364NL51)
  N(6)-biotinyl-L-lysyl-[protein] + hydrogencarbonate + ATP = N(6)-carboxybiotinyl-L-lysyl-[protein] + ADP + phosphate + H(+) [RHEA:13501]
Step 1 of 1: acetyl-CoA carboxytransferase (EC 2.1.3.15). Genes: accD (DN062_15000, A0A364NIZ3), accA (DN062_14710, A0A364NJD5)
  N(6)-carboxybiotinyl-L-lysyl-[protein] + acetyl-CoA = N(6)-biotinyl-L-lysyl-[protein] + malonyl-CoA [RHEA:54728]
